Pyruvate oxidation in Enhydrobacter bin 2004

Genome GCF_030246845.1 (Alphaproteobacteria); 8 of 10 orthologous groups present.

- AcoB, Pyruvate/2-oxoglutarate/acetoin dehydrogenase complex, dehydrogenase (E1) component, beta subunit (COG0022; EC 1.2.4.1): OJF58_RS18775 (WP_300779265.1, 337 aa), OJF58_RS24135 (WP_300780420.1, 461 aa)
- AceF, Pyruvate/2-oxoglutarate dehydrogenase complex, dihydrolipoamide acyltransferase (E2) component (COG0508; EC 2.3.1.12): OJF58_RS14630 (WP_300778430.1, 420 aa), OJF58_RS18780 (WP_300779266.1, 431 aa), OJF58_RS24130 (WP_300780419.1, 428 aa), OJF58_RS24135 (WP_300780420.1, 461 aa)
- PorA, Pyruvate:ferredoxin oxidoreductase or related 2-oxoacid:ferredoxin oxidoreductase, alpha subunit (COG0674; EC 1.2.7.1): OJF58_RS21505 (WP_300779809.1, 614 aa)
- PorB, Pyruvate:ferredoxin oxidoreductase or related 2-oxoacid:ferredoxin oxidoreductase, beta subunit (COG1013; EC 1.2.7.1): OJF58_RS21500 (WP_300779808.1, 351 aa)
- PorG, Pyruvate:ferredoxin oxidoreductase or related 2-oxoacid:ferredoxin oxidoreductase, gamma subunit (COG1014; EC 1.2.7.1): OJF58_RS02735 (WP_300781537.1, 501 aa), OJF58_RS07175 (WP_300783107.1, 1170 aa), OJF58_RS21505 (WP_300779809.1, 614 aa), OJF58_RS22200 (WP_300779958.1, 1164 aa)
- AcoA, TPP-dependent pyruvate or acetoin dehydrogenase subunit alpha (COG1071; EC 1.2.4.1): OJF58_RS18770 (WP_300779263.1, 410 aa), OJF58_RS24140 (WP_300780421.1, 350 aa)
- PflD, Pyruvate-formate lyase (COG1882; EC 2.3.1.54): OJF58_RS07540 (WP_300783206.1, 754 aa)
- AceE, Pyruvate dehydrogenase complex, dehydrogenase (E1) component (COG2609; EC 1.2.4.1): OJF58_RS15705 (WP_300778637.1, 780 aa)
Not found in this genome: PorD (COG1144), PDC1 (COG3961)
